EMBL GEMs Gluconacetobacter diazotrophicus PA1 5: Polyprenyl Metabolism
Organism: Gluconacetobacter diazotrophicus PA1 5
3 reactions and 2 genes.
The model file names no subsystems; reactions are grouped by the subsystem or pathway that their identifiers have in BiGG, VMH, KEGG or MetaCyc, so a group may be only a fragment of its pathway.

reaction | equation | compartment | EC | gene rule | PMID
Decaprenyl synthase | Farnesyl diphosphate + 7 Isopentenyl diphosphate -> 7 Diphosphate + All trans Decaprenyl diphosphate | cytosol | 2.5.1.91 | WP_012225959.1 | -
Undecaprenyl-diphosphate synthase | Isopentenyl diphosphate + All trans Decaprenyl diphosphate -> Diphosphate + Undecaprenyl diphosphate | cytosol | - | WP_012225959.1 | -
2C-methyl-D-erythritol 2,4 cyclodiphosphate dehydratase | 2-C-methyl-D-erythritol 2,4-cyclodiphosphate + H+ -> 1-hydroxy-2-methyl-2-(E)-butenyl 4-diphosphate + H2O | cytosol | - | ispG | -